Autophagy - animal - Xenopus laevis (African clawed frog)
KEGG pathway xla04140
Organism: Xenopus laevis (African clawed frog) (Eukaryotes > Animals > Amphibians > Anura)
Genes are placed on KEGG's reference pathway by orthology. The organism may not use every step.
Class: Cellular Processes > Transport and catabolism

Autophagy (or macroautophagy) is a cellular catabolic pathway involving in protein degradation, organelle turnover, and non-selective breakdown of cytoplasmic components, which is evolutionarily conserved among eukaryotes and exquisitely regulated. This progress initiates with production of the autophagosome, a double-membrane intracellular structure of reticular origin that engulfs cytoplasmic contents and ultimately fuses with lysosomes for cargo degradation. Autophagy is regulated in response to extra- or intracellular stress and signals such as starvation, growth factor deprivation and ER stress. Constitutive level of autophagy plays an important role in cellular homeostasis and maintains quality control of essential cellular components.

## Interactions and regulation (reference wiring, genes placed by orthology)
- The complex of igf1r.L/igf1r.S + ins1p.L/ins.L/ins.S activates irs2.L group (irs2.L, irs1.S, irs1.L, irs2.S, irs4.S, irs4.L, LOC100498409.L).
- The complex of igf1r.L/igf1r.S + ins1p.L/ins.L/ins.S indirectly activates hras.L group (hras.L, kras.L, krasl.S, kras.S, krasl.L, nras.L, mras.S, mras.L, rras.L, rras.S, rras2.S, rras2.L).
- irs2.L group activates pik3cb.L group (pik3cb.L, pik3ca.S, pik3cb.S, pik3ca.L, pik3r2.S, pik3r2.L, pik3r1.S, pik3r1.L, pik3r3.S, pik3r3.L).
- pik3cb.L group activates Phosphatidylinositol-3,4,5-trisphosphate by phosphorylation.
- Phosphatidylinositol-3,4,5-trisphosphate activates pdpk1.S/pdpk1.L.
- pdpk1.S/pdpk1.L activates akt1.L group (akt1.L, akt2.L, akt1.S, akt2.S) by phosphorylation.
- akt1.L group inhibits the complex of tsc2.L/tsc2.S + tsc1.L/tsc1.S by phosphorylation.
- The complex of tsc2.L/tsc2.S + tsc1.L/tsc1.S inhibits rheb.S/rheb.L.
- rheb.S/rheb.L activates the complex of 108700989 [RAPTOR] + deptor.S group (deptor.S, deptorl.L, deptor.L, deptorl.S) + mtor.L + akt1s1.S/akt1s1.L + mlst8.L.
- The complex of 108700989 [RAPTOR] + deptor.S group + mtor.L + akt1s1.S/akt1s1.L + mlst8.L activates igbp1.L and rps6kb1.S/rps6kb1.L.
- The complex of 108700989 [RAPTOR] + deptor.S group + mtor.L + akt1s1.S/akt1s1.L + mlst8.L inhibits ulk1.S group (ulk1.S, ulk1.L, ulk2.L, 108709614 [ULK2]) and atg13.L/atg13.S by phosphorylation.
- rps6kb1.S/rps6kb1.L indirectly inhibits irs2.L group.
- igbp1.L activates ppp2cb.S group (ppp2cb.S, ppp2ca.S, ppp2cal.S, ppp2cb.L).
- ppp2cb.S group inhibits ulk1.S group by dephosphorylation.
- ulk1.S group activates atg2b.L/atg2b.S/atg2a.L, rb1cc1.S/rb1cc1.L, atg13.L/atg13.S, becn1.L/108701789 [BECN]/108702722 [BECN], ambra1.S/ambra1.L and smcr8.L/smcr8.S by phosphorylation.
- ulk1.S group activates atg14.L.
- ulk1.S group binds atg101.S/atg101.L.
- atg13.L/atg13.S activates atg9a.L/atg9a.S/atg9b.L, atg14.L and vmp1.S/vmp1.L.
- atg13.L/atg13.S binds rb1cc1.S/rb1cc1.L and atg101.S/atg101.L.
- rb1cc1.S/rb1cc1.L activates atg16l1.S/atg16l1.L/atg16l2.L.
- vmp1.S/vmp1.L activates becn1.L/108701789 [BECN]/108702722 [BECN].
- becn1.L/108701789 [BECN]/108702722 [BECN] activates nrbf2.L/nrbf2.S and pik3c3.S/pik3c3.L.
- nrbf2.L/nrbf2.S activates pik3c3.S/pik3c3.L.
- pik3c3.S/pik3c3.L activates 1-Phosphatidyl-D-myo-inositol by phosphorylation.
- atg14.L activates nrbf2.L/nrbf2.S.
- atg14.L binds becn1.L/108701789 [BECN]/108702722 [BECN].
- atg2b.L/atg2b.S/atg2a.L binds wipi2.L group (wipi2.L, wipi1.L, wipi1.S, wdr45b.L, wdr45.S, wdr45b.S).
- wipi2.L group activates atg16l1.S/atg16l1.L/atg16l2.L.
- ambra1.S/ambra1.L activates becn1.L/108701789 [BECN]/108702722 [BECN] by phosphorylation.
- ambra1.S/ambra1.L activates traf6.L/traf6.S.
- traf6.L/traf6.S activates ulk1.S group by ubiquitination.
- hras.L group indirectly activates pdpk1.S/pdpk1.L.
- hras.L group activates raf1.L/raf1.S.
- raf1.L/raf1.S activates map2k1.S/map2k1.L by phosphorylation.
- map2k1.S/map2k1.L activates mapk1.L/mapk1.S by phosphorylation.
- mapk1.L/mapk1.S activates the complex of tsc2.L/tsc2.S + tsc1.L/tsc1.S by phosphorylation.
- pten.S/pten.L inhibits Phosphatidylinositol-3,4,5-trisphosphate by dephosphorylation.
- deptor.S group inhibits mtor.L.
- The complex of tbk1.S/tbk1.L + tank.S/tank.L activates smcr8.L/smcr8.S by phosphorylation.
- The complex of c1h9orf72.L + wdr41.L + smcr8.L/smcr8.S activates rab8a.S group (rab8a.S, rab8a.L, rab39b.L, rab39b.S, rab39a.L, rab39a.S).
- rab8a.S group binds GDP.
- rab8a.S group binds GTP.
- rab8a.S group activates sqstm1.L.
- rab1a.S/rab1a.L activates c1h9orf72.L.
- c1h9orf72.L binds ulk1.S group, atg13.L/atg13.S and rb1cc1.S/rb1cc1.L.
- hif1a.L/hif1a.S indirectly activates ddit4.L/ddit4.S and bnip3.L/bnip3.S.
- bnip3.L/bnip3.S inhibits rheb.S/rheb.L and the complex of bcl2.S/bcl2.L + bcl2l1.L/bcl2l1.S.
- The complex of bcl2.S/bcl2.L + bcl2l1.L/bcl2l1.S inhibits becn1.L/108701789 [BECN]/108702722 [BECN].
- ddit4.L/ddit4.S activates the complex of tsc2.L/tsc2.S + tsc1.L/tsc1.S.
- prkcql.6.L group (prkcql.6.L, prkcd.S, prkcd.L, 108695762 [PRKCD], 108697189 [PRKCD], 108697191 [PRKCD], 108698322 [PRKCD], 108698335 [PRKCD], 108698359 [PRKCD], 108701403 [PRKCD], 108702193 [PRKCD], 108702302 [PRKCD], 108704277 [PRKCD], 108705600 [PRKCD], 108708023 [PRKCD], 108709364 [PRKCD], 108712451 [PRKCD], 108715263 [PRKCD], 108716168 [PRKCD], 108716346 [PRKCD], 108716606 [PRKCD], 108717779 [PRKCD], 108717862 [PRKCD], 108718060 [PRKCD], 108718586 [PRKCD], 108719184 [PRKCD], 108719598 [PRKCD]) activates mapk10.S group (mapk10.S, mapk10.L, mapk8.L, mapk8.S).
- mapk10.S group inhibits the complex of bcl2.S/bcl2.L + bcl2l1.L/bcl2l1.S by phosphorylation.
- The complex of rraga.L/rraga.S + rragc.L group (rragc.L, rragd.L, rragd.S, rragc.S) activates the complex of 108700989 [RAPTOR] + deptor.S group + mtor.L + akt1s1.S/akt1s1.L + mlst8.L.
- mlst8.L binds mtor.L.
- stk11.S/stk11.L activates prkaa2.L group (prkaa2.L, prkaa2.S, prkaa1.L, 108715541 [PRKAA]) by phosphorylation.
- prkaa2.L group activates the complex of tsc2.L/tsc2.S + tsc1.L/tsc1.S by phosphorylation.
- prkaa2.L group inhibits 108700989 [RAPTOR] by phosphorylation.
- 108700989 [RAPTOR] binds mtor.L.
- camkk2.S/camkk2.L activates prkaa2.L group by phosphorylation.
- map3k7.S/map3k7.L activates prkaa2.L group by phosphorylation.
- prkaca.S group (prkaca.S, prkaca.L, prkacb.L, prkacb.S) inhibits prkaa2.L group, ulk1.S group, atg13.L/atg13.S and gabarapl2.S group (gabarapl2.S, gabarap.S, gabarap.L, gabarapl1.S, gabarapl1.L, gabarapl2.L, map1lc3a.S, map1lc3a.L, map1lc3b.S, map1lc3b.L, map1lc3c.L, LOC100496229.L, 108715162 [MAP1LC]) by phosphorylation.
- prkaca.S group activates akt1s1.S/akt1s1.L by phosphorylation.
- akt1s1.S/akt1s1.L inhibits mtor.L and 108700989 [RAPTOR].
- itpr1.L/itpr1.S inhibits becn1.L/108701789 [BECN]/108702722 [BECN].
- tp53inp2.L/tp53inp2.S activates vmp1.S/vmp1.L and gabarapl2.S group.
- supt20h.L/supt20h.S activates atg9a.L/atg9a.S/atg9b.L.
- sh3glb1.L/sh3glb1.S activates uvrag.L/uvrag.S and atg9a.L/atg9a.S/atg9b.L.
- uvrag.L/uvrag.S indirectly inhibits atg14.L.
- uvrag.L/uvrag.S activates rubcn.L and becn1.L/108701789 [BECN]/108702722 [BECN].
- rubcn.L indirectly inhibits pik3c3.S/pik3c3.L.
- ern1.L group (ern1.L, ern2.L, ern1.S, ern2.S) indirectly activates mapk10.S group.
- eif2ak3.L/eif2ak3.S phosphorylates eif2s1.L/eif2s1.S/108699292 [EIF2S1].
- eif2ak4.L phosphorylates eif2s1.L/eif2s1.S/108699292 [EIF2S1].
- dapk2.S group (dapk2.S, dapk1.S, dapk3.S, dapk1.L, dapk2.L, dapk3.L, 108700356 [DAPK], 108711286 [DAPK]) activates becn1.L/108701789 [BECN]/108702722 [BECN] by phosphorylation.
- bad.L/bad.S inhibits the complex of bcl2.S/bcl2.L + bcl2l1.L/bcl2l1.S.
- hmgb1.S/hmgb1.L activates becn1.L/108701789 [BECN]/108702722 [BECN].
- pik3r4.L/pik3r4.S activates pik3c3.S/pik3c3.L.
- mtmr4.S group (mtmr4.S, mtmr3.L, mtmr4.L, mtmr3.S, 108705035 [MTMR3_4]) inhibits 1-Phosphatidyl-1D-myo-inositol 3-phosphate by dephosphorylation.
- 1-Phosphatidyl-1D-myo-inositol 3-phosphate activates wipi2.L group and zfyve1l.L group (zfyve1l.L, zfyve1.L, zfyve1l.S, zfyve1.S).
- mtmr14.S inhibits 1-Phosphatidyl-1D-myo-inositol 3-phosphate by dephosphorylation.
- atg7.L activates atg12.S and gabarapl2.S group.
- atg12.S binds atg5.L.
- atg10.L activates atg12.S.
- atg16l1.S/atg16l1.L/atg16l2.L binds the complex of atg5.L + atg12.S.
- rab33b.S/rab33b.L activates atg16l1.S/atg16l1.L/atg16l2.L.
- The complex of atg12.S + atg5.L + atg16l1.S/atg16l1.L/atg16l2.L activates atg3.L/atg3.S.
- The complex of atg12.S + atg5.L + atg16l1.S/atg16l1.L/atg16l2.L indirectly activates gabarapl2.S group.
- atg3.L/atg3.S activates gabarapl2.S group.
- prkcql.L group (prkcql.L, prkcq.L, 108700018 [PRKCQ], 108700021 [PRKCQ], 108708057 [PRKCQ]) indirectly activates gabarapl2.S group.
- atg4d.S group (atg4d.S, atg4c.L, atg4b.S, atg4a.S, atg4d.L, atg4b.L, atg4c.S, 108698409 [ATG4]) activates gabarapl2.S group.
- cflar.L/cflar.S inhibits atg3.L/atg3.S.
- Phosphatidylethanolamine binds gabarapl2.S group.
- gabarapl2.S group binds sqstm1.L group (sqstm1.L, nbr1.S, nbr1.L, optn.S, optn.L, calcoco2.L, calcoco2.S, tax1bp1.L, tax1bp1.S, wdfy3.S, wdfy3.L).
- sqstm1.L group binds uba52.S group (uba52.S, uba52.L, rps27a.L, rps27a.S, ubc.S, ubb.L, 108707934 [UBB_C], 108716425 [UBB_C]).
- ykt6.S/ykt6.L binds snap29.L/snap29.S.
- snap29.L/snap29.S binds stx7.L.
- snap29.L/snap29.S binds vamp8.L/vamp8.S.
- gabarapl2.S group binds epg5.L, plekhm1.L/plekhm1.S, vps11.L group (vps11.L, vps11.S, vps16.S, vps18.S, vps33a.L, vps33a.S, vps39.L, vps41.L, vps41.S), birc6.L/birc6.S and gorasp1.L/gorasp2.L/gorasp2.S.
- epg5.L binds MGC75872.S group (MGC75872.S, MGC75872.L, rab7a.L, rab7a.S, rab7b.S, rab7b.L).
- gorasp1.L/gorasp2.L/gorasp2.S binds lamp1.L group (lamp1.L, lamp1.S, lamp2.S, lamp2.L).
- vps11.L group binds MGC75872.S group.
- plekhm1.L/plekhm1.S binds MGC75872.S group.

## Genes
- rraga.L (100036782): Ras-related GTP binding A L homeolog [K16185]
- rab7b.S (100036928): RAB7B, member RAS oncogene family S homeolog [K07898]
- optn.S (100036954): uncharacterized protein LOC100036954 [K19946]
- rab8a.S (100037230): ras-related protein Rab-8A [K07901]
- atg16l1.S (100049143): autophagy related 16 like 1 S homeolog [K17890]
- prkaca.S (100101276): protein kinase, cAMP-dependent, alpha catalytic subunit S homeolog [K04345; EC 2.7.11.11]
- tax1bp1.L (100124683): Tax1 binding protein 1 L homeolog [K21347]
- atg12.S (100126654): autophagy related 12 S homeolog [K08336]
- atg4d.S (100137698): uncharacterized protein LOC100137698 [K08342; EC 3.4.22.-]
- vps33a.L (100158448): VPS33A, CORVET/HOPS core subunit L homeolog [K20182]
- bcl2.S (100271914): B-cell CLL/lymphoma 2 S homeolog [K02161]
- kras.L (100505423): uncharacterized protein LOC100505423 [K07827]
- pten.S (100505440): uncharacterized protein LOC100505440 [K01110; EC 3.1.3.16, 3.1.3.48, 3.1.3.67]
- rb1cc1.S (108695291): RB1-inducible coiled-coil protein 1 [K17589]
- deptor.S (108695427): DEP domain-containing mTOR-interacting protein [K20402]
- 108695762: protein kinase C delta type [K06068; EC 2.7.11.13]
- epg5.L (108695888): ectopic P granules protein 5 homolog [K23883]
- nrbf2.L (108696086): nuclear receptor-binding factor 2 [K21246]
- bnip3.L (108696110): BCL2/adenovirus E1B 19 kDa protein-interacting protein 3 isoform X1 [K15464]
- ddit4.L (108696230): DNA damage-inducible transcript 4 protein [K08270]
- mtor.L (108696363): serine/threonine-protein kinase mTOR isoform X1 [K07203; EC 2.7.11.1]
- vps11.L (108696456): vacuolar protein sorting-associated protein 11 homolog [K20179]
- rras.L (108696729): ras-related protein R-Ras2 isoform X1 [K07830]
- ins1p.L (108696734): insulin [K04526]
- 108697189: protein kinase C delta type [K06068; EC 2.7.11.13]
- 108697191: protein kinase C delta type-like [K06068; EC 2.7.11.13]
- nrbf2.S (108697366): nuclear receptor-binding factor 2 isoform X1 [K21246]
- eif2ak3.L (108697591): eukaryotic translation initiation factor 2-alpha kinase 3 isoform X1 [K08860; EC 2.7.11.1]
- rras.S (108697778): ras-related protein R-Ras2 [K07830]
- krasl.S (108697792): GTPase HRas [K07827]
- tsc1.L (108698219): hamartin isoform X1 [K07206]
- 108698322: protein kinase C delta type [K06068; EC 2.7.11.13]
- 108698335: protein kinase C delta type-like [K06068; EC 2.7.11.13]
- 108698359: protein kinase C delta type [K06068; EC 2.7.11.13]
- rab39b.L (108698392): ras-related protein Rab-39B [K07925]
- 108698409: cysteine protease ATG4A [K08342; EC 3.4.22.-]
- zfyve1l.L (108698603): zinc finger FYVE domain-containing protein 1 [K17603]
- atg2b.L (108698738): autophagy-related protein 2 homolog B [K17906]
- akt1.L (108698803): RAC-alpha serine/threonine-protein kinase-like [K04456; EC 2.7.11.1]
- vps39.L (108698983): vam6/Vps39-like protein [K20183]
- atg14.L (108699170): beclin 1-associated autophagy-related key regulator isoform X1 [K17889]
- zfyve1.L (108699185): zinc finger FYVE domain-containing protein 1 [K17603]
- eif2ak4.L (108699198): eIF-2-alpha kinase GCN2 isoform X2 [K16196; EC 2.7.11.1]
- 108699292: eukaryotic translation initiation factor 2 subunit 1 isoform X3 [K03237]
- eif2s1.L (108699293): eukaryotic translation initiation factor 2 subunit 1 isoform X2 [K03237]
- atg2b.S (108699808): autophagy-related protein 2 homolog B isoform X1 [K17906]
- tsc1.S (108699932): hamartin isoform X1 [K07206]
- MGC75872.S (108700004): ras-related protein Rab-7a [K07897; EC 3.6.5.2]
- 108700018: protein kinase C theta type isoform X2 [K18052; EC 2.7.11.13]
- 108700021: protein kinase C theta type-like [K18052; EC 2.7.11.13]
- rab39b.S (108700095): ras-related protein Rab-39B [K07925]
- zfyve1l.S (108700257): zinc finger FYVE domain-containing protein 1 [K17603]
- 108700356: death-associated protein kinase 2 isoform X1 [K08803; EC 2.7.11.1]
- calcoco2.L (108700813): calcium-binding and coiled-coil domain-containing protein 2 [K21348]
- plekhm1.L (108700887): pleckstrin homology domain-containing family M member 1 [K23282]
- bcl2l1.L (108700971): apoptosis regulator R11-like [K04570]
- 108700989: regulatory-associated protein of mTOR isoform X1 [K07204]
- tp53inp2.L (108701062): tumor protein p53-inducible nuclear protein 2 [K21247]
- wdr45b.L (108701169): WD repeat domain phosphoinositide-interacting protein 3 [K22991]
- ern1.L (108701211): serine/threonine-protein kinase/endoribonuclease IRE1 isoform X1 [K08852; EC 2.7.11.1, 3.1.26.-]
- atg9a.L (108701286): autophagy-related protein 9A [K17907]
- 108701403: protein kinase C delta type [K06068; EC 2.7.11.13]
- cflar.L (108701437): CASP8 and FADD-like apoptosis regulator isoform X2 [K04724]
- ern2.L (108701627): serine/threonine-protein kinase/endoribonuclease IRE1 [K08852; EC 2.7.11.1, 3.1.26.-]
- tsc2.L (108701656): tuberin isoform X3 [K07207]
- smcr8.L (108701680): guanine nucleotide exchange protein SMCR8 [K23611]
- 108701789: beclin-1-like [K08334]
- deptorl.L (108702036): LOW QUALITY PROTEIN: DEP domain-containing mTOR-interacting protein [K20402]
- 108702193: protein kinase C delta type-like [K06068; EC 2.7.11.13]
- 108702302: protein kinase C delta type [K06068; EC 2.7.11.13]
- calcoco2.S (108702523): calcium-binding and coiled-coil domain-containing protein 2 [K21348]
- plekhm1.S (108702586): pleckstrin homology domain-containing family M member 1 [K23282]
- 108702722: beclin-1 isoform X1 [K08334]
- nbr1.S (108702726): next to BRCA1 gene 1 protein isoform X1 [K17987]
- ern1.S (108702862): serine/threonine-protein kinase/endoribonuclease IRE1 isoform X1 [K08852; EC 2.7.11.1, 3.1.26.-]
- mras.S (108702900): ras-related protein M-Ras [K07831]
- atg9a.S (108702922): autophagy-related protein 9A [K17907]
- tank.S (108702967): TRAF family member-associated NF-kappa-B activator isoform X1 [K12650]
- pdpk1.S (108703133): 3-phosphoinositide-dependent protein kinase 1 [K06276; EC 2.7.11.1]
- tsc2.S (108703213): tuberin isoform X1 [K07207]
- smcr8.S (108703233): guanine nucleotide exchange protein SMCR8 [K23611]
- atg7.L (108704011): ubiquitin-like modifier-activating enzyme ATG7 [K08337]
- raf1.L (108704012): RAF proto-oncogene serine/threonine-protein kinase-like [K04366; EC 2.7.11.1]
- wdfy3.S (108704099): WD repeat and FYVE domain-containing protein 3 isoform X1 [K22262]
- mapk10.S (108704101): mitogen-activated protein kinase 10 isoform X1 [K04440; EC 2.7.11.24]
- 108704277: protein kinase C delta type [K06068; EC 2.7.11.13]
- atg9b.L (108704638): autophagy-related protein 9A [K17907]
- rubcn.L (108704678): run domain Beclin-1-interacting and cysteine-rich domain-containing protein isoform X1 [K19330]
- 108705035: myotubularin-related protein 3 isoform X1 [K18082; EC 3.1.3.48, 3.1.3.64, 3.1.3.95]
- tp53inp2.S (108705344): tumor protein p53-inducible nuclear protein 2 [K21247]
- pik3c3.S (108705528): phosphatidylinositol 3-kinase catalytic subunit type 3-like isoform X1 [K00914; EC 2.7.1.137]
- prkcql.6.L (108705586): protein kinase C delta type-like [K06068; EC 2.7.11.13]
- 108705600: protein kinase C delta type [K06068; EC 2.7.11.13]
- vps33a.S (108705684): vacuolar protein sorting-associated protein 33A [K20182]
- rab33b.S (108706679): ras-related protein Rab-33B [K07920]
- ppp2cb.S (108706827): serine/threonine-protein phosphatase 2A catalytic subunit beta isoform [K04382; EC 3.1.3.16]
- stk11.S (108706844): serine/threonine-protein kinase stk11-like [K07298; EC 2.7.11.1]
- pik3r2.S (108706884): phosphatidylinositol 3-kinase regulatory subunit beta isoform X1 [K02649]
- uba52.S (108706905): ubiquitin-large subunit ribosomal protein L40e [K02927]
- ulk1.S (108707144): serine/threonine-protein kinase ULK1 isoform X1 [K21357; EC 2.7.11.1]
- ubc.S (108707155): polyubiquitin-C [K08770]
- camkk2.S (108707162): calcium/calmodulin-dependent protein kinase kinase 2 [K07359; EC 2.7.11.17]
- rragc.L (108707474): ras-related GTP-binding protein C [K16186]
- atg3.L (108707498): ubiquitin-like-conjugating enzyme ATG3 [K08343]
- 108707934: ubiquitin B/C [K08770]
- 108708023: protein kinase C delta type [K06068; EC 2.7.11.13]
- 108708057: protein kinase C theta type [K18052; EC 2.7.11.13]
- rab39a.L (108708092): ras-related protein Rab-39B [K07925]
- ulk2.L (108708293): serine/threonine-protein kinase ULK2 [K08269; EC 2.7.11.1]
- LOC100498409.L (108708462): insulin receptor substrate 2 [K07187]
- supt20h.L (108708685): transcription factor SPT20 homolog isoform X1 [K21245]
- atg16l2.L (108708826): protein Atg16l2 [K20868]
- mtmr4.S (108709322): myotubularin-related protein 4-like isoform X1 [K18082; EC 3.1.3.48, 3.1.3.64, 3.1.3.95]
- 108709364: protein kinase C delta type [K06068; EC 2.7.11.13]
- rab39a.S (108709529): ras-related protein Rab-39B [K07925]
- vmp1.S (108709606): vacuole membrane protein 1 [K21248]
- 108709614: serine/threonine-protein kinase ULK2-like [K08269; EC 2.7.11.1]
- irs2.S (108709741): insulin receptor substrate 2 [K07187]
- atg101.S (108709809): autophagy-related protein 101 [K19730]
- hmgb1.S (108709952): high mobility group protein B1 [K10802]
- vps16.S (108710101): vacuolar protein sorting-associated protein 16 homolog [K20180]
- prkcql.L (108710144): protein kinase C theta type-like [K18052; EC 2.7.11.13]
- vps41.L (108710334): vacuolar protein sorting-associated protein 41 homolog isoform X1 [K20184]
- prkcq.L (108711231): protein kinase C theta type [K18052; EC 2.7.11.13]
- 108711286: death-associated protein kinase 2 isoform X1 [K08803; EC 2.7.11.1]
- 108711337: LOW QUALITY PROTEIN: ervatamin-C-like [K01365; EC 3.4.22.15]
- igf1r.L (108711478): insulin-like growth factor 1 receptor isoform X1 [K05087; EC 2.7.10.1]
- mapk10.L (108711504): mitogen-activated protein kinase 10 L homeolog isoform 1 [K04440; EC 2.7.11.24]
- wdfy3.L (108711543): WD repeat and FYVE domain-containing protein 3 isoform X1 [K22262]
- prkaca.L (108711677): protein kinase, cAMP-dependent, alpha catalytic subunit L homeolog [K04345; EC 2.7.11.11]
- irs2.L (108711802): insulin receptor substrate 1 [K16172]
- vps41.S (108712280): vacuolar protein sorting-associated protein 41 homolog isoform X2 [K20184]
- tbk1.S (108712371): serine/threonine-protein kinase TBK1-like isoform X1 [K05410; EC 2.7.11.10]
- 108712451: protein kinase C theta type [K06068; EC 2.7.11.13]
- kras.S (108712520): GTPase KRas isoform X1 [K07827]
- ppp2ca.S (108712618): serine/threonine-protein phosphatase 2A catalytic subunit alpha isoform [K04382; EC 3.1.3.16]
- map2k1.S (108712802): dual specificity mitogen-activated protein kinase kinase 1-like [K04368; EC 2.7.12.2]
- dapk2.S (108712999): death-associated protein kinase 2 isoform X1 [K08803; EC 2.7.11.1]
- pik3r2.L (108713027): phosphatidylinositol 3-kinase regulatory subunit beta isoform X1 [K02649]
- rab8a.L (108713072): ras-related protein Rab-8A [K07901]
- atg13.L (108713767): autophagy-related protein 13 isoform X2 [K08331]
- atg2a.L (108713886): autophagy-related protein 2 homolog A [K17906]
- LOC100496229.L (108713898): microtubule-associated proteins 1A/1B light chain 3B [K10435]
- bad.L (108713905): Bcl-2-antagonist of cell death [K02158]
- prkacb.L (108714187): cAMP-dependent protein kinase catalytic subunit beta isoform X1 [K04345; EC 2.7.11.11]
- atg4c.L (108714230): cysteine protease ATG4C-like isoform X1 [K08342; EC 3.4.22.-]
- prkaa2.L (108714249): 5'-AMP-activated protein kinase catalytic subunit alpha-2 [K07198; EC 2.7.11.31]
- sh3glb1.L (108714401): endophilin-B1 isoform X1 [K11248]
- itpr1.L (108714625): inositol 1,4,5-trisphosphate receptor type 1 isoform X6 [K04958]
- bad.S (108715151): Bcl-2-antagonist of cell death [K02158]
- 108715162: microtubule-associated proteins 1A/1B light chain 3B [K10435]
- ambra1.S (108715245): activating molecule in BECN1-regulated autophagy protein 1 isoform X1 [K17985]
- atg13.S (108715246): autophagy-related protein 13 isoform X4 [K08331]
- 108715263: ribosomal protein S6 kinase beta-2 [K06068; EC 2.7.11.13]
- gabarapl2.S (108715442): gamma-aminobutyric acid receptor-associated protein-like 2 [K08341]
- 108715541: 5'-AMP-activated protein kinase catalytic subunit alpha-2 isoform X1 [K07198; EC 2.7.11.31]
- 108716168: protein kinase C delta type [K06068; EC 2.7.11.13]
- ulk1.L (108716267): serine/threonine-protein kinase ULK1 isoform X1 [K21357; EC 2.7.11.1]
- 108716346: protein kinase C delta type-like [K06068; EC 2.7.11.13]
- rps27a.L (108716411): ubiquitin-40S ribosomal protein S27a [K02977]
- 108716425: ubiquitin B/C [K08770]
- 108716606: protein kinase C delta type [K06068; EC 2.7.11.13]
- birc6.L (108716679): baculoviral IAP repeat-containing protein 6 isoform X1 [K10586; EC 2.3.2.23]
- camkk2.L (108716832): calcium/calmodulin-dependent protein kinase kinase 2 isoform X1 [K07359; EC 2.7.11.17]
- rragd.L (108716876): Ras-related GTP-binding protein C/D [K16186]
- pik3cb.L (108717120): phosphatidylinositol 4,5-bisphosphate 3-kinase catalytic subunit beta isoform [K00922; EC 2.7.1.153]
- atg10.L (108717564): ubiquitin-like-conjugating enzyme ATG10 [K17888]
- rab1a.S (108717623): ras-related protein Rab-1A [K07874]
- 108717779: protein kinase C delta type [K06068; EC 2.7.11.13]
- birc6.S (108717825): baculoviral IAP repeat-containing protein 6 isoform X1 [K10586; EC 2.3.2.23]
- 108717862: protein kinase C delta type-like [K06068; EC 2.7.11.13]
- wdr41.L (108717959): WD repeat-containing protein 41 [K23610]
- rragd.S (108717971): ras-related GTP-binding protein D [K16186]
- 108718060: protein kinase C delta type-like [K06068; EC 2.7.11.13]
- pik3ca.S (108718090): phosphatidylinositol 4,5-bisphosphate 3-kinase catalytic subunit alpha isoform [K00922; EC 2.7.1.153]
- irs1.S (108718134): insulin receptor substrate 1 [K16172]
- atg4b.S (108718161): cysteine protease ATG4B-like isoform X1 [K08342; EC 3.4.22.-]
- pik3cb.S (108718190): phosphatidylinositol 4,5-bisphosphate 3-kinase catalytic subunit beta isoform isoform X1 [K00922; EC 2.7.1.153]
- 108718586: protein kinase C delta type [K06068; EC 2.7.11.13]
- gorasp1.L (108718721): Golgi reassembly-stacking protein [K26797]
- pik3r4.L (108718957): phosphoinositide 3-kinase regulatory subunit 4 [K08333; EC 2.7.11.1]
- bcl2.L (108719105): apoptosis regulator Bcl-2 [K02161]
- 108719184: protein kinase C delta type [K06068; EC 2.7.11.13]
- deptor.L (108719396): DEP domain-containing mTOR-interacting protein isoform X1 [K20402]
- 108719598: protein kinase C delta type [K06068; EC 2.7.11.13]
- rheb.S (108719819): GTP-binding protein Rheb [K07208]
- ctsv.S (113939961): cathepsin L-like precursor [K01365; EC 3.4.22.15]
- MGC75872.L (121397099): ras-related protein Rab-7a-like [K07897; EC 3.6.5.2]
- gabarap.S (121402296): gamma-aminobutyric acid receptor-associated protein [K08341]
- ambra1.L (121402910): activating molecule in BECN1-regulated autophagy protein 1-like isoform X1 [K17985]
- pik3ca.L (373752): phosphatidylinositol 4,5-bisphosphate 3-kinase catalytic subunit alpha isoform [K00922; EC 2.7.1.153]
- ins.L (378695): insulin-2 precursor [K04526]
- ins.S (378696): insulin-1 precursor [K04526]
- ctsb.S (379257): cathepsin B precursor [K01363; EC 3.4.22.1]
- ubb.L (379276): ubiquitin B L homeolog [K08770]
- stx7.L (379358): syntaxin 7 L homeolog [K08488]
- map3k7.S (379399): mitogen-activated protein kinase kinase kinase 7 S homeolog [K04427; EC 2.7.11.25]
- ddit4.S (379481): DNA damage-inducible transcript 4 protein [K08270]
- map1lc3a.S (379556): microtubule-associated proteins 1A/1B light chain 3A [K10435]
- sqstm1.L (379610): sequestosome 1 L homeolog [K14381]
- nbr1.L (379658): neighbor of BRCA1 gene 1 L homeolog [K17987]
- mtmr3.L (379701): myotubularin related protein 3 homeolog L [K18082; EC 3.1.3.48, 3.1.3.64, 3.1.3.95]
- rab33b.L (379728): RAB33B, member RAS oncogene family L homeolog [K07920]
- snap29.L (379768): synaptosome associated protein 29kDa L homeolog [K08509]
- akt2.L (379783): RAC-beta serine/threonine-protein kinase A [K04456; EC 2.7.11.1]
- rab1a.L (379830): RAB1A, member RAS oncogene family L homeolog [K07874]
- mapk8.L (379876): mitogen-activated protein kinase 8 [K04440; EC 2.7.11.24]
- mtmr4.L (379965): myotubularin-related protein 4 [K18082; EC 3.1.3.48, 3.1.3.64, 3.1.3.95]
- map2k1.L (379991): dual specificity mitogen-activated protein kinase kinase 1 [K04368; EC 2.7.12.2]
- wipi2.L (380011): WD repeat domain phosphoinositide-interacting protein 2 [K17908]
- ppp2cal.S (380045): protein phosphatase 2 catalytic subunit alpha-like S homeolog [K04382; EC 3.1.3.16]
- ctsb.L (380102): uncharacterized protein LOC380102 precursor [K01363; EC 3.4.22.1]
- hif1a.L (380141): hypoxia inducible factor 1 subunit alpha L homeolog [K08268]
- rheb.L (380186): Ras homolog, mTORC1 binding L homeolog [K07208]
- gorasp2.L (380211): golgi reassembly stacking protein 2 L homeolog [K26797]
- map1lc3a.L (380234): microtubule associated protein 1 light chain 3 alpha L homeolog [K10435]
- prkacb.S (380388): protein kinase cAMP-activated catalytic subunit beta S homeolog [K04345; EC 2.7.11.11]
- eif2s1.S (380444): eukaryotic translation initiation factor 2 subunit 1 [K03237]
- hmgb1.L (380530): high mobility group box 1 L homeolog [K10802]
- rps6kb1.S (394276): ribosomal protein S6 kinase B1 S homeolog [K04688; EC 2.7.11.1]
- rps6kb1.L (394347): ribosomal protein S6 kinase beta-1 [K04688; EC 2.7.11.1]
- krasl.L (397771): kirsten rat sarcoma viral oncogene homolog L homeolog [K07827]
- mapk1.L (397785): mitogen-activated protein kinase 1 [K04371; EC 2.7.11.24]
- raf1.S (397857): RAF proto-oncogene serine/threonine-protein kinase [K04366; EC 2.7.11.1]
- igf1r.S (398022): insulin-like growth factor 1 receptor precursor [K05087; EC 2.7.10.1]
- ykt6.S (398034): synaptobrevin homolog YKT6-A [K08516]
- bcl2l1.S (398251): apoptosis regulator R11 [K04570]
- mapk8.S (398499): mitogen-activated protein kinase 8-like isoform X1 [K04440; EC 2.7.11.24]
- bnip3.S (398786): BCL2/adenovirus E1B 19kDa interacting protein 3 S homeolog [K15464]
- map1lc3b.S (398857): uncharacterized protein LOC398857 [K10435]
- rab7a.L (398880): RAB7A, member RAS oncogene family L homeolog [K07897; EC 3.6.5.2]
- mlst8.L (398895): target of rapamycin complex subunit lst8 [K08266]
- mapk1.S (398985): mitogen-activated protein kinase 1 [K04371; EC 2.7.11.24]
- napsa.L (398994): napsin A aspartic peptidase L homeolog precursor [K01379; EC 3.4.23.5]
- stk11.L (399100): serine/threonine-protein kinase stk11 [K07298; EC 2.7.11.1]
- pten.L (399142): phosphatidylinositol 3,4,5-trisphosphate 3-phosphatase and dual-specificity protein phosphatase PTEN [K01110; EC 3.1.3.16, 3.1.3.48, 3.1.3.67]
- akt1.S (399170): RAC-alpha serine/threonine-protein kinase [K04456; EC 2.7.11.1]
- prkaa2.S (399172): protein kinase, AMP-activated, alpha 2 catalytic subunit S homeolog [K07198; EC 2.7.11.31]
- pik3r1.S (399202): phosphatidylinositol 3-kinase regulatory subunit alpha [K02649]
- itpr1.S (399254): inositol 1,4,5-trisphosphate receptor type 1 S homeolog [K04958]
- irs1.L (399299): insulin receptor substrate 1-A [K16172]
- ppp2cb.L (399343): protein phosphatase 2, catalytic subunit, beta isozyme L homeolog [K04382; EC 3.1.3.16]
- irs4.S (399388): insulin receptor substrate 2-A [K07187]
- hras.L (399406): Harvey rat sarcoma viral oncogene homolog L homeolog [K02833]
- pik3r4.S (399407): phosphoinositide 3-kinase regulatory subunit 4 [K08333; EC 2.7.11.1]
- nras.L (399446): GTPase NRas [K07828]
- map3k7.L (399459): mitogen-activated protein kinase kinase kinase 7 L homeolog [K04427; EC 2.7.11.25]
- eif2ak3.S (403386): eukaryotic translation initiation factor 2-alpha kinase 3 isoform X1 [K08860; EC 2.7.11.1]
- prkcd.S (404226): protein kinase C delta S homeolog [K06068; EC 2.7.11.13]
- prkcd.L (404227): protein kinase C delta L homeolog [K06068; EC 2.7.11.13]
- gabarap.L (414477): uncharacterized protein LOC414477 [K08341]
- tax1bp1.S (414552): Tax1 binding protein 1 S homeolog [K21347]
- igbp1.L (414701): immunoglobulin (CD79A) binding protein 1 L homeolog [K17606]
- dapk1.S (431807): death associated protein kinase 1 S homeolog [K08803; EC 2.7.11.1]
- akt1s1.S (431814): AKT1 substrate 1 (proline rich) S homeolog [K16184]
- dapk3.S (432161): uncharacterized protein LOC432161 [K08803; EC 2.7.11.1]
- akt2.S (432172): RAC-beta serine/threonine-protein kinase B [K04456; EC 2.7.11.1]
- vmp1.L (432249): vacuole membrane protein 1 [K21248]
- ctsd.S (443721): cathepsin D precursor [K01379; EC 3.4.23.5]
- atg5.L (443756): autophagy related 5 L homeolog [K08339]
- rraga.S (443816): Ras-related GTP binding A S homeolog [K16185]
- MGC82347 (443829): MGC82347 protein precursor [K01379; EC 3.4.23.5]
- sh3glb1.S (443857): SH3 domain GRB2 like, endophilin B1 S homeolog [K11248]
- uba52.L (443882): ubiquitin A-52 residue ribosomal protein fusion product 1 L homeolog [K02927]
- atg3.S (443885): ubiquitin-like-conjugating enzyme ATG3 [K08343]
- mras.L (443932): muscle RAS oncogene homolog L homeolog [K07831]
- pik3r1.L (443964): phosphoinositide-3-kinase regulatory subunit 1 L homeolog [K02649]
- gabarapl1.S (443979): gamma-aminobutyric acid receptor-associated protein-like 1 [K08341]
- vps18.S (444071): VPS18, CORVET/HOPS core subunit S homeolog [K20181]
- ern2.S (444075): endoplasmic reticulum to nucleus signaling 2 S homeolog precursor [K08852; EC 2.7.11.1, 3.1.26.-]
- ctsl.L (444163): cathepsin L L homeolog [K01365; EC 3.4.22.15]
- rab7b.L (444172): RAB7B, member RAS oncogene family L homeolog [K07898]
- becn1.L (444178): beclin-1 [K08334]
- rras2.S (444191): RAS related 2 S homeolog [K07830]
- rps27a.S (444494): ribosomal protein S27a S homeolog [K02977]
- pdpk1.L (444529): 3-phosphoinositide dependent protein kinase 1 L homeolog [K06276; EC 2.7.11.1]
- zfyve1.S (444700): zinc finger FYVE-type containing 1 S homeolog [K17603]
- traf6.L (444777): TNF receptor-associated factor 6-B [K03175; EC 2.3.2.27]
- hif1a.S (445838): hypoxia-inducible factor 1-alpha-like isoform X1 [K08268]
- atg4a.S (446253): autophagy related 4A cysteine peptidase S homeolog [K08342; EC 3.4.22.-]
- tbk1.L (446351): serine/threonine-protein kinase TBK1 [K05410; EC 2.7.11.10]
- atg101.L (446504): autophagy-related protein 101 [K19730]
- dapk1.L (446562): death associated protein kinase 1 L homeolog [K08803; EC 2.7.11.1]
- pik3c3.L (446671): phosphatidylinositol 3-kinase catalytic subunit type 3 [K00914; EC 2.7.1.137]
- wipi1.L (446709): WD repeat domain, phosphoinositide interacting 1 L homeolog [K17908]
- pik3r3.S (446786): phosphoinositide-3-kinase regulatory subunit 3 S homeolog [K02649]
- rab7a.S (446841): RAB7A, member RAS oncogene family S homeolog [K07897; EC 3.6.5.2]
- wdr45.S (446846): WD repeat domain phosphoinositide-interacting protein 4 [K22991]
- lamp1.L (446877): lysosomal-associated membrane protein 1 L homeolog precursor [K06528]
- wipi1.S (446901): WD repeat domain phosphoinositide-interacting protein 1 [K17908]
- lamp1.S (447203): lysosomal-associated membrane protein 1 S homeolog precursor [K06528]
- atg4d.L (447241): LOW QUALITY PROTEIN: cysteine protease ATG4D [K08342; EC 3.4.22.-]
- wdr45b.S (447310): WD repeat domain phosphoinositide-interacting protein 3 [K22991]
- ctsv.L (447313): cathepsin L2 precursor [K01365; EC 3.4.22.15]
- pik3r3.L (447594): phosphoinositide-3-kinase regulatory subunit 3 L homeolog [K02649]
- lamp2.S (447742): lysosome-associated membrane glycoprotein 2 precursor [K06528]
- atg4b.L (494717): cysteine protease ATG4B [K08342; EC 3.4.22.-]
- mtmr3.S (494749): myotubularin related protein 3 homeolog S [K18082; EC 3.1.3.48, 3.1.3.64, 3.1.3.95]
- gabarapl1.L (494762): gamma-aminobutyric acid receptor-associated protein-like 1 [K08341]
- akt1s1.L (495075): uncharacterized protein LOC495075 [K16184]
- atg4c.S (495080): cysteine protease ATG4C [K08342; EC 3.4.22.-]
- vamp8.L (495255): vesicle associated membrane protein 8 L homeolog [K08512]
- rragc.S (495258): Ras related GTP binding C S homeolog [K16186]
- vps11.S (495262): VPS11, CORVET/HOPS core subunit S homeolog [K20179]
- prkaa1.L (495290): protein kinase, AMP-activated, alpha 1 catalytic subunit L homeolog [K07198; EC 2.7.11.31]
- irs4.L (495836): insulin receptor substrate 2-B [K07187]
- atg16l1.L (495838): autophagy-related protein 16 isoform X1 [K17890]
- vamp8.S (496218): vesicle associated membrane protein 8 S homeolog [K08512]
- optn.L (496250): optineurin [K19946]
- c1h9orf72.L (496290): uncharacterized protein LOC496290 [K23609]
- dapk2.L (496293): death-associated protein kinase 2 L homeolog [K08803; EC 2.7.11.1]
- deptorl.S (496352): DEP domain containing MTOR interacting protein like S homeolog [K20402]
- rb1cc1.L (733167): RB1-inducible coiled-coil protein 1 isoform X1 [K17589]
- map1lc3b.L (733220): microtubule-associated proteins 1A/1B light chain 3B [K10435]
- tank.L (733315): TRAF interacting protein TANK [K12650]
- lamp2.L (733384): lysosome-associated membrane glycoprotein 2 isoform X2 [K06528]
- gorasp2.S (734511): uncharacterized protein LOC734511 [K26797]
- dapk3.L (734514): death-associated protein kinase 3 L homeolog [K08803; EC 2.7.11.1]
- snap29.S (734683): uncharacterized protein LOC734683 [K08509]
- gabarapl2.L (734814): GABA(A) receptor-associated protein like 2 L homeolog [K08341]
- traf6.S (734929): TNF receptor-associated factor 6-A [K03175; EC 2.3.2.27]
- mtmr14.S (734951): myotubularin related protein 14 S homeolog [K18086; EC 3.1.3.64, 3.1.3.95]
- ykt6.L (735229): synaptobrevin homolog YKT6-B [K08516]
- uvrag.L (735238): UV radiation resistance associated L homeolog [K21249]
- supt20h.S (735244): SPT20 homolog, SAGA complex component S homeolog [K21245]
- rras2.L (779088): ras-related protein R-Ras2 [K07830]
- uvrag.S (779151): UV radiation resistance associated S homeolog [K21249]
- map1lc3c.L (779323): microtubule associated protein 1 light chain 3 gamma L homeolog [K10435]
- cflar.S (780745): CASP8 and FADD-like apoptosis regulator isoform X1 [K04724]

## Compounds on the reference map, across all species
GDP; GTP; Phosphatidylethanolamine; 1-Phosphatidyl-D-myo-inositol; 1-Phosphatidyl-1D-myo-inositol 3-phosphate; Phosphatidylinositol-3,4,5-trisphosphate

## Related pathways
- MAPK signaling pathway; Protein processing in endoplasmic reticulum; Lysosome; mTOR signaling pathway; Insulin signaling pathway

## References
- Meijer AJ and Codogno P. Regulation and role of autophagy in mammalian cells. Int J Biochem Cell Biol 36:2445-62 (2004) doi:10.1016/j.biocel.2004.02.002
- Deretic V. Autophagy in innate and adaptive immunity. Trends Immunol 26:523-8 (2005) doi:10.1016/j.it.2005.08.003
- Levine B and Yuan J. Autophagy in cell death: an innocent convict? J Clin Invest 115:2679-88 (2005) doi:10.1172/JCI26390
- Tanida I et al. LC3 conjugation system in mammalian autophagy. Int J Biochem Cell Biol 36:2503-18 (2004) doi:10.1016/j.biocel.2004.05.009
- Lum JJ et al. Autophagy in metazoans: cell survival in the land of plenty. Nat Rev Mol Cell Biol 6:439-48 (2005) doi:10.1038/nrm1660
- Reggiori F and Klionsky DJ. Autophagosomes: biogenesis from scratch? Curr Opin Cell Biol 17:415-22 (2005) doi:10.1016/j.ceb.2005.06.007
- Klionsky DJ and Emr SD. Autophagy as a regulated pathway of cellular degradation. Science 290:1717-21 (2000) doi:10.1126/science.290.5497.1717
- Bechet D et al. Lysosomal proteolysis in skeletal muscle. Int J Biochem Cell Biol 37:2098-114 (2005) doi:10.1016/j.biocel.2005.02.029
- He C and Klionsky DJ. Regulation mechanisms and signaling pathways of autophagy. Annu Rev Genet 43:67-93 (2009) doi:10.1146/annurev-genet-102808-114910
- Yang Z and Klionsky DJ. An overview of the molecular mechanism of autophagy. Curr Top Microbiol Immunol 335:1-32 (2009) doi:10.1007/978-3-642-00302-8_1
- Yang Z and Klionsky DJ. Mammalian autophagy: core molecular machinery and signaling regulation. Curr Opin Cell Biol 22:124-31 (2010) doi:10.1016/j.ceb.2009.11.014
- Chen Y and Klionsky DJ. The regulation of autophagy - unanswered questions. J Cell Sci 124:161-70 (2011) doi:10.1242/jcs.064576
- Mizushima N et al. The role of Atg proteins in autophagosome formation. Annu Rev Cell Dev Biol 27:107-32 (2011) doi:10.1146/annurev-cellbio-092910-154005
- Russell RC et al. Autophagy regulation by nutrient signaling. Cell Res 24:42-57 (2014) doi:10.1038/cr.2013.166
- Noda NN and Fujioka Y. Atg1 family kinases in autophagy initiation. Cell Mol Life Sci 72:3083-96 (2015) doi:10.1007/s00018-015-1917-z
